One subsystem of EMBL GEMs Humibacter albus DSM 18994, a genome-scale metabolic model of Humibacter albus DSM 18994: 26 reactions and 3 genes.
The model file names no subsystems; reactions are grouped by the subsystem or pathway that their identifiers have in BiGG, VMH, KEGG or MetaCyc, so a group may be only a fragment of its pathway.

1. 3 hydroxyphenylacetic acid transport via diffusion extracellular to periplasm
   3 Hydroxyphenylacetic acid [extracellular space] <=> 3 Hydroxyphenylacetic acid [periplasm]
   Genes: WP_022901359.1

2. LalaDgluMdapDala (pentapeptide) transport via diffusion (extracellular to periplasm)
   L-alanine-D-glutamate-meso-2,6-diaminoheptanedioate-D-alanine [extracellular space] <=> L-alanine-D-glutamate-meso-2,6-diaminoheptanedioate-D-alanine [periplasm]

3. Agmatine transport via diffusion (extracellular to periplasm)
   Agmatine [extracellular space] <=> Agmatine [periplasm]

4. GlcNAc-anhMurNAc transport via diffusion (extracellular to periplasm)
   N-Acetyl-D-glucosamine(anhydrous)N-Acetylmuramic acid [extracellular space] <=> N-Acetyl-D-glucosamine(anhydrous)N-Acetylmuramic acid [periplasm]

5. L-arabinose transport via diffusion (extracellular to periplasm)
   L-Arabinose [extracellular space] <=> L-Arabinose [periplasm]

6. L-aspartate transport via diffusion (extracellular to periplasm)
   L-Aspartate [extracellular space] <=> L-Aspartate [periplasm]

7. Chloride (Cl-1) transport via diffusion (extracellular to periplasm)
   Chloride [extracellular space] <=> Chloride [periplasm]

8. Cobalt (Co+2) transport via diffusion (extracellular to periplasm)
   Co2+ [extracellular space] <=> Co2+ [periplasm]

9. D-Alanine transport via diffusion (extracellular to periplasm)
   D-Alanine [extracellular space] <=> D-Alanine [periplasm]

10. D-arabinose transport via diffusion (extracellular to periplasm)
   D Arabinose [extracellular space] <=> D Arabinose [periplasm]
   Genes: WP_022901359.1

11. Decanoate transport via diffusion (extracellular to periplasm)
   Decanoate (n-C10:0) [extracellular space] <=> Decanoate (n-C10:0) [periplasm]

12. Iron (II) transport via diffusion (extracellular to periplasm)
   Fe2+ [extracellular space] <=> Fe2+ [periplasm]

13. Glycero-3-phosphoethanolamine transport via diffusion (extracellular to periplasm)
   Sn-Glycero-3-phosphoethanolamine [extracellular space] <=> Sn-Glycero-3-phosphoethanolamine [periplasm]

14. H2O transport via diffusion (extracellular to periplasm)
   H2O [extracellular space] <=> H2O [periplasm]
   Genes: WP_084485843.1 (can also be spontaneous)

15. Magnesium (Mg+2) transport via diffusion (extracellular to periplasm)
   Magnesium [extracellular space] <=> Magnesium [periplasm]

16. Ammonia transport via diffusion (extracellular to periplasm)
   Ammonium [extracellular space] <=> Ammonium [periplasm]
   Genes: none (spontaneous)

17. Nickel transport via diffusion (extracellular to periplasm)
   Nickel [extracellular space] <=> Nickel [periplasm]

18. Nitrate transport via diffusion (extracellular to periplasm)
   Nitrate [extracellular space] <=> Nitrate [periplasm]

19. Octanoate transport via diffusion (extracellular to periplasm)
   Octanoate (n-C8:0) [extracellular space] <=> Octanoate (n-C8:0) [periplasm]

20. Phosphate transport via diffusion (extracellular to periplasm)
   Phosphate [extracellular space] <=> Phosphate [periplasm]

21. Raffinose transport transport via diffusion extracellular to periplasm
   Raffinose [extracellular space] <=> Raffinose [periplasm]
   Genes: WP_022901359.1

22. Ribose transport via diffusion (extracellular to periplasm)
   D-Ribose [extracellular space] <=> D-Ribose [periplasm]

23. Shikimate transport via diffusion (extracellular to periplasm)
   Shikimate [extracellular space] <=> Shikimate [periplasm]

24. Spermidine transport via diffusion (extracellular to periplasm)
   Spermidine [extracellular space] <=> Spermidine [periplasm]

25. Uracil transport via diffusion (extracellular to periplasm)
   Uracil [extracellular space] <=> Uracil [periplasm]

26. Urea transport via diffusion (extracellular to periplasm)
   Urea [extracellular space] <=> Urea [periplasm]
   Genes: WP_022899170.1

Genes: WP_022901359.1, WP_084485843.1, WP_022899170.1

Subsystem: Transport, Outer Membrane Porin